trans-zeatin biosynthesis

Organism: Medicago truncatula
Source: MtruncatulaCyc table of 20230103 (computationally predicted pathway/genome database)

Identifier: PWY-2681
Synonyms: trans-cytokinin biosynthesis; AMP-dependent cytokinin biosynthesis
Pathway class: Cytokinin Biosynthesis
Evidence in the reference record: computational

Summary (from the reference record of this pathway):
General Background Cytokinins play important physiological roles in plants, from promotion of cell division, to release of lateral buds from apical dominance or delay of senescence. Although their biological activity, signal transduction and metabolism have long been studied, much remains to be uncovered of their genetics and biosynthesis [PMID 11337393]. The natural cytokinins are adenine derivatives and can be classified by the configuration of their N6-side chain as either isoprenoid or aromatic cytokinins. The most prevalent cytokinins by far are those with an unsaturated isoprenoid side chain, and in particular those with a trans-hydroxylated N6-side chain, such as trans-zeatin and its derivatives. In terms of biological activity, it would seem that, at least in the plant Arabidopsis thaliana, two cytokinin species: trans-zeatin (tZ) and N6-dimethylallyladenine (iP), are considered to be active forms. By contrast, cis-zeatin (cZ) exhibits only low or no activity in this plant. It has been suggested that cis-zeatin might contribute to the synthesis of trans-zeatin through interconversion by a zeatin cis-trans-isomerase [PMID 12231873]. The biosynthesis of cis-zeatin is described in cis-zeatin biosynthesis. Multiple routes have been proposed for the biosynthesis of trans-zeatin. One pathway is described here. A second, tRNA pathway has been proposed based on the discovery that some tRNA molecules contain an isopentenyl adenosine (iPA) residue at the site adjacent to the anticodon [PMID 402938]. The modification is catalyzed by an enzyme that has been identified in various organisms including Escherichia coli [PMID 4346747], Saccharomyces cerevisiae [PMID 4311031], Lactobacillus acidophilus [PMID 809333], Homo sapiens [PMID 11111046] and Zea mays [PMID 342386]. About This Pathway The pathway thought to produce the majority of de novo cytokinins utilizes dimethylallyl diphosphate and AMP, ADP or ATP as substrates, and proceeds via the intermediate N6-(Δ2-isopentenyl)-adenosine 5'-monophosphate. The isopentenyl group of dimethylallyl diphosphate is transferred to the N6 of AMP, ADP or ATP, resulting in the production of N6-(Δ2-isopentenyl)-adenosine 5'-monophosphate, N6-(Δ2-isopentenyl)-adenosine 5'-diphosphate and N6-(Δ2-isopentenyl)-adenosine 5'-triphosphate, respectively. These reactions are catalyzed by a single enzyme, adenylate isopentenyltransferase. In Arabidopsis thaliana seven IPT genes have been identified [PMID 11313355, 11479373, 12734720]. It has been shown that an enzyme encoded by the LOG gene removes the phosphoribosyl group from N6-(Δ2-isopentenyl)-adenosine 5'-monophosphate, producing N6-dimethylallyladenine, which can be converted to the active trans-zeatin by a single hydroxylation reaction [PMID 17287810]. In addition, another hydroxylase in known to act on N6-(Δ2-isopentenyl)-adenosine 5'-monophosphate, N6-(Δ2-isopentenyl)-adenosine 5'-diphosphate and N6-(Δ2-isopentenyl)-adenosine 5'-triphosphate, converting them to trans-zeatin ribosides [PMID 15280363]. Following the removal of the phosphate groups from the di- and tri-phosphate forms, the product, trans-zeatin riboside monophosphate, is converted to the active form by the LOG-encoded phosphoribohydrolase [PMID 17287810]. Two possible sources exist for the prenyl group: the mevalonate pathway (MVA) and the methylerythritol phosphate pathway (MEP). In Arabidopsis thaliana, the plastidic MEP pathway is at the origin of the trans-zeatin species, whereas the cis-zeatin derivatives use the cytosolic MVA pathway [PMID 14726522].

Reaction steps:
1. H+ + prenyl diphosphate + ATP => N6-(Δ2-isopentenyl)-adenosine 5'-triphosphate + diphosphate (EC 2.5.1.112; RXN-4303)
   enzyme: dimethylallyl-diphosphate:ATP dimethylallyltransferase, encoded by MtrunA17_Chr1g0185751, MtrunA17_Chr1g0209731, MtrunA17_Chr2g0287691, MtrunA17_Chr2g0315111, MtrunA17_Chr3g0080841, MtrunA17_Chr3g0080851, MtrunA17_Chr3g0084561, MtrunA17_Chr3g0084581, MtrunA17_Chr3g0084591, MtrunA17_Chr3g0084601, MtrunA17_Chr3g0084611, MtrunA17_Chr3g0084891, MtrunA17_Chr3g0084901, MtrunA17_Chr3g0084911, MtrunA17_Chr4g0065731, MtrunA17_Chr6g0471051, MtrunA17_Chr6g0471061, MtrunA17_Chr6g0471071, MtrunA17_Chr6g0471081, MtrunA17_Chr6g0471091, MtrunA17_Chr6g0471101, MtrunA17_Chr6g0471111, MtrunA17_Chr6g0471121, MtrunA17_Chr6g0471131, MtrunA17_Chr6g0471141, MtrunA17_Chr6g0471151, MtrunA17_Chr6g0471161, MtrunA17_Chr6g0471171, MtrunA17_Chr7g0215101, MtrunA17_Chr7g0215111, MtrunA17_Chr7g0223091, MtrunA17_Chr7g0225071
2. N6-(Δ2-isopentenyl)-adenosine 5'-triphosphate + dioxygen + a reduced [NADPH-hemoprotein reductase] => trans-zeatin riboside triphosphate + an oxidized [NADPH-hemoprotein reductase] + H2O (EC 1.14.14; RXN-4304)
   enzyme: isopentenyladenosine-5'-triphosphate-hydroxylase, encoded by MtrunA17_Chr1g0203141, MtrunA17_Chr1g0203151, MtrunA17_Chr6g0457421, MtrunA17_Chr6g0472161, MtrunA17_Chr6g0472171, MtrunA17_Chr6g0472221, MtrunA17_Chr7g0215181
3. trans-zeatin riboside triphosphate + H2O => 2 H+ + trans-zeatin riboside diphosphate + phosphate (RXN-4310)
   no enzyme is linked to this step in the database
4. prenyl diphosphate + ADP => N6-(Δ2-isopentenyl)-adenosine 5'-diphosphate + diphosphate (EC 2.5.1.112; RXN-4305)
   enzyme: dimethylallyl-diphosphate:ADP dimethylallyltransferase, encoded by MtrunA17_Chr1g0185751, MtrunA17_Chr1g0209731, MtrunA17_Chr2g0287691, MtrunA17_Chr2g0315111, MtrunA17_Chr3g0080841, MtrunA17_Chr3g0080851, MtrunA17_Chr3g0084561, MtrunA17_Chr3g0084581, MtrunA17_Chr3g0084591, MtrunA17_Chr3g0084601, MtrunA17_Chr3g0084611, MtrunA17_Chr3g0084891, MtrunA17_Chr3g0084901, MtrunA17_Chr3g0084911, MtrunA17_Chr4g0065731, MtrunA17_Chr6g0471051, MtrunA17_Chr6g0471061, MtrunA17_Chr6g0471071, MtrunA17_Chr6g0471081, MtrunA17_Chr6g0471091, MtrunA17_Chr6g0471101, MtrunA17_Chr6g0471111, MtrunA17_Chr6g0471121, MtrunA17_Chr6g0471131, MtrunA17_Chr6g0471141, MtrunA17_Chr6g0471151, MtrunA17_Chr6g0471161, MtrunA17_Chr6g0471171, MtrunA17_Chr7g0215101, MtrunA17_Chr7g0215111, MtrunA17_Chr7g0223091, MtrunA17_Chr7g0225071
5. N6-(Δ2-isopentenyl)-adenosine 5'-diphosphate + dioxygen + a reduced [NADPH-hemoprotein reductase] => trans-zeatin riboside diphosphate + an oxidized [NADPH-hemoprotein reductase] + H2O (EC 1.14.14; RXN-4306)
   enzyme: isopentenyladenosine-5'-diphosphate-hydroxylase, encoded by MtrunA17_Chr1g0203141, MtrunA17_Chr1g0203151, MtrunA17_Chr6g0457421, MtrunA17_Chr6g0472161, MtrunA17_Chr6g0472171, MtrunA17_Chr6g0472221, MtrunA17_Chr7g0215181
6. trans-zeatin riboside diphosphate + H2O => H+ + trans-zeatin riboside monophosphate + phosphate (RXN-4312)
   no enzyme is linked to this step in the database
   follows step 3
7. prenyl diphosphate + AMP => N6-(Δ2-isopentenyl)-adenosine 5'-monophosphate + diphosphate (EC 2.5.1.27; RXN-4307)
   enzyme: dimethylallyl-diphosphate:AMP dimethylallyltransferase, encoded by MtrunA17_Chr1g0185751, MtrunA17_Chr1g0209731, MtrunA17_Chr2g0287691, MtrunA17_Chr2g0315111, MtrunA17_Chr3g0080841, MtrunA17_Chr3g0080851, MtrunA17_Chr3g0084561, MtrunA17_Chr3g0084581, MtrunA17_Chr3g0084591, MtrunA17_Chr3g0084601, MtrunA17_Chr3g0084611, MtrunA17_Chr3g0084891, MtrunA17_Chr3g0084901, MtrunA17_Chr3g0084911, MtrunA17_Chr4g0065731, MtrunA17_Chr6g0471051, MtrunA17_Chr6g0471061, MtrunA17_Chr6g0471071, MtrunA17_Chr6g0471081, MtrunA17_Chr6g0471091, MtrunA17_Chr6g0471101, MtrunA17_Chr6g0471111, MtrunA17_Chr6g0471121, MtrunA17_Chr6g0471131, MtrunA17_Chr6g0471141, MtrunA17_Chr6g0471151, MtrunA17_Chr6g0471161, MtrunA17_Chr6g0471171, MtrunA17_Chr7g0215101, MtrunA17_Chr7g0215111, MtrunA17_Chr7g0223091, MtrunA17_Chr7g0225071
8. N6-(Δ2-isopentenyl)-adenosine 5'-monophosphate + dioxygen + a reduced [NADPH-hemoprotein reductase] => trans-zeatin riboside monophosphate + an oxidized [NADPH-hemoprotein reductase] + H2O (EC 1.14.14; RXN-4308)
   enzyme: N6-(dimethylallyl)adenosine 5'-phosphate-hydroxylase, encoded by MtrunA17_Chr1g0203141, MtrunA17_Chr1g0203151, MtrunA17_Chr6g0457421, MtrunA17_Chr6g0472161, MtrunA17_Chr6g0472171, MtrunA17_Chr6g0472221, MtrunA17_Chr7g0215181
9. trans-zeatin riboside monophosphate + H2O => trans-zeatin + D-ribofuranose 5-phosphate (RXN-4314)
   enzyme: trans-zeatin riboside monophosphate phosphoribohydrolase, encoded by MtrunA17_Chr1g0151201, MtrunA17_Chr1g0156401, MtrunA17_Chr1g0177391, MtrunA17_Chr1g0181131, MtrunA17_Chr2g0326841, MtrunA17_Chr3g0101001, MtrunA17_Chr3g0142491, MtrunA17_Chr4g0028871, MtrunA17_Chr7g0264181
   follows step 6
10. N6-(Δ2-isopentenyl)-adenosine 5'-monophosphate + H2O => D-ribofuranose 5-phosphate + N6-dimethylallyladenine (EC 3.2.2; RXN-4313)
   enzyme: N6-(Δ2-isopentenyl)-adenosine 5'-monophosphate phosphoribohydrolase, encoded by MtrunA17_Chr1g0151201, MtrunA17_Chr1g0156401, MtrunA17_Chr1g0177391, MtrunA17_Chr1g0181131, MtrunA17_Chr2g0326841, MtrunA17_Chr3g0101001, MtrunA17_Chr3g0142491, MtrunA17_Chr4g0028871, MtrunA17_Chr7g0264181
   follows step 7
11. N6-dimethylallyladenine + H2O + an oxidized electron carrier => trans-zeatin + a reduced two electron carrier (RXN-4317)
   no enzyme is linked to this step in the database

Genes (48): MtrunA17_Chr1g0185751, MtrunA17_Chr1g0209731, MtrunA17_Chr2g0287691, MtrunA17_Chr2g0315111, MtrunA17_Chr3g0080841, MtrunA17_Chr3g0080851, MtrunA17_Chr3g0084561, MtrunA17_Chr3g0084581, MtrunA17_Chr3g0084591, MtrunA17_Chr3g0084601, MtrunA17_Chr3g0084611, MtrunA17_Chr3g0084891, MtrunA17_Chr3g0084901, MtrunA17_Chr3g0084911, MtrunA17_Chr4g0065731, MtrunA17_Chr6g0471051, MtrunA17_Chr6g0471061, MtrunA17_Chr6g0471071, MtrunA17_Chr6g0471081, MtrunA17_Chr6g0471091, MtrunA17_Chr6g0471101, MtrunA17_Chr6g0471111, MtrunA17_Chr6g0471121, MtrunA17_Chr6g0471131, MtrunA17_Chr6g0471141, MtrunA17_Chr6g0471151, MtrunA17_Chr6g0471161, MtrunA17_Chr6g0471171, MtrunA17_Chr7g0215101, MtrunA17_Chr7g0215111, MtrunA17_Chr7g0223091, MtrunA17_Chr7g0225071, MtrunA17_Chr1g0203141, MtrunA17_Chr1g0203151, MtrunA17_Chr6g0457421, MtrunA17_Chr6g0472161, MtrunA17_Chr6g0472171, MtrunA17_Chr6g0472221, MtrunA17_Chr7g0215181, MtrunA17_Chr1g0151201, MtrunA17_Chr1g0156401, MtrunA17_Chr1g0177391, MtrunA17_Chr1g0181131, MtrunA17_Chr2g0326841, MtrunA17_Chr3g0101001, MtrunA17_Chr3g0142491, MtrunA17_Chr4g0028871, MtrunA17_Chr7g0264181
